Organism: Phytohabitans flavus. Proteins placed by automatic annotation (unreviewed entries).

Sub-pathway: L-threonine from L-aspartate
Step 1 of 5: aspartate kinase (EC 2.7.2.4). Genes: Pflav_068120 (A0A6F8Y2Q6)
  L-aspartate + ATP = 4-phospho-L-aspartate + ADP [RHEA:23776]
Step 2 of 5: aspartate-semialdehyde dehydrogenase (EC 1.2.1.11). Genes: asd_1 (Pflav_037690, A0A6F8XU87), asd_2 (Pflav_068110, A0A6F8Y352)
  L-aspartate 4-semialdehyde + phosphate + NADP(+) = 4-phospho-L-aspartate + NADPH + H(+) [RHEA:24284]
Step 3 of 5: homoserine dehydrogenase (EC 1.1.1.3). Genes: Pflav_059250 (A0A6F8Y0B1)
  L-homoserine + NAD(+) = L-aspartate 4-semialdehyde + NADH + H(+) [RHEA:15757]
  L-homoserine + NADP(+) = L-aspartate 4-semialdehyde + NADPH + H(+) [RHEA:15761]
Step 4 of 5: homoserine kinase (EC 2.7.1.39). Genes: thrB (Pflav_059170, A0A6F8Y0B8)
  L-homoserine + ATP = O-phospho-L-homoserine + ADP + H(+) [RHEA:13985]
Step 5 of 5: threonine synthase (EC 4.2.3.1). Genes: Pflav_059230 (A0A6F8Y0C6)
  O-phospho-L-homoserine + H2O = L-threonine + phosphate [RHEA:10840]

Pathway: L-threonine biosynthesis (amino-acid biosynthesis) in Phytohabitans flavus.
